EMBL GEMs Caballeronia glebae: Pentose and glucuronate interconversions
Organism: Caballeronia glebae
3 reactions and 2 genes.
The model file names no subsystems; reactions are grouped by the subsystem or pathway that their identifiers have in BiGG, VMH, KEGG or MetaCyc, so a group may be only a fragment of its pathway.

1. Ribitol transport in via proton symporter (Rbtt2)
   H+ [extracellular space] + Ribitol [extracellular space] -> H+ [cytosol] + Ribitol [cytosol]

2. Ribitol dehydrogenase (RBTDG), EC 1.1.1.56
   NAD+ + Ribitol <-> H+ + NADH + D-Ribulose  (cytosol)
   Genes: WP_086967616.1

3. RBK Dr (RBK_Dr), EC 2.7.1.16, 2.7.1.47
   ATP + D-Ribulose -> ADP + H+ + D-Ribulose 5-phosphate  (cytosol)
   Genes: WP_086967618.1